Pathway: Cobalamin transport and metabolism - Anaeromyxobacter dehalogenans 2CP-1
KEGG pathway acp04980
Organism: Anaeromyxobacter dehalogenans 2CP-1 (Prokaryotes > Bacteria > Myxococcota > Anaeromyxobacter)
Derived from the reference map by orthology, which does not show that the pathway is active here.
Class: Organismal Systems > Digestive system

Interactions and regulation (reference wiring, genes placed by orthology)
  A2cp1_3628 [MMAB] activates Cob(II)alamin by binding.
  Cobamide coenzyme binds A2cp1_2297 [MMAA].

Genes
  A2cp1_3628: ATP/cobalamin adenosyltransferase [K00798; EC 2.5.1.17]
  A2cp1_2297: LAO/AO transport system ATPase [K07588; EC 3.6.5.-]
  A2cp1_0102: methionine synthase [K00548; EC 2.1.1.13]
  A2cp1_2154: homocysteine S-methyltransferase [K00548; EC 2.1.1.13]
